Phototransduction - fly - Aethina tumida (small hive beetle)
KEGG pathway atd04745
Organism: Aethina tumida (small hive beetle) (Eukaryotes > Animals > Insects > Coleoptera)
Derived from the reference map by orthology, which does not show that the pathway is active here.
Class: Organismal Systems > Sensory system

[Interactions and regulation (reference wiring, genes placed by orthology)]
  Eip63F-1 group (Eip63F-1, 109594123 [CALM], 109594426 [CALM], 109602976 [CALM], 109604038 [CALM], 109604616 [CALM], 109604617 [CALM], 109604622 [CALM], 109604623 [CALM], 109604624 [CALM], 109604626 [CALM], 109608862 [CALM], 109609500 [CALM], 126264475 [CALM]) binds ninaC.
  ninaC binds 109599162 [ACTB_G1] group (109599162 [ACTB_G1], 109605663 [ACTB_G1], 109606151 [ACTB_G1], 109607869 [ACTB_G1], 109608430 [ACTB_G1], 126266402 [ACTB_G1]).
  Arr2 binds ninaC.
  Galphaq/Ggamma30A activates norpA/Plc21C.
  norpA/Plc21C activates Diacylglycerol and D-myo-Inositol 1,4,5-trisphosphate.
  Diacylglycerol activates Pkc53E.
  D-myo-Inositol 1,4,5-trisphosphate activates Itpr.
  CaMKII inhibits Arr2 by phosphorylation.
  Calcium cation activates Pkc53E.
  Calcium cation binds Eip63F-1 group.
  Arr2 changes state to Arr2.

[Genes]
  Gprk1 (109598675): G protein-coupled receptor kinase 1 isoform X2 [K00910; EC 2.7.11.15]
  109594123: uncharacterized protein LOC109594123 [K02183]
  109594426: calmodulin [K02183]
  109602976: neo-calmodulin-like isoform X2 [K02183]
  109604038: calmodulin-A [K02183]
  109604616: uncharacterized protein LOC109604616 [K02183]
  109604617: calmodulin-like [K02183]
  109604622: neo-calmodulin-like [K02183]
  109604623: calmodulin-like [K02183]
  109604624: uncharacterized protein LOC109604624 [K02183]
  109604626: calmodulin-like [K02183]
  109608862: calmodulin-beta isoform X3 [K02183]
  109609500: calmodulin-like [K02183]
  Eip63F-1 (109609567): calcium-binding protein E63-1 isoform X1 [K02183]
  126264475: uncharacterized protein LOC126264475 [K02183]
  Pkc53E (109600937): protein kinase C, brain isozyme isoform X1 [K02677; EC 2.7.11.13]
  CaMKII (109596600): calcium/calmodulin-dependent protein kinase type II alpha chain isoform X1 [K04515; EC 2.7.11.17]
  Ggamma30A (109608331): guanine nucleotide-binding protein G(I)/G(S)/G(O) subunit gamma-13 [K04547]
  Galphaq (109601508): guanine nucleotide-binding protein G(q) subunit alpha isoform X1 [K04634]
  Itpr (109601088): inositol 1,4,5-triphosphate receptor type 1 [K04958]
  109599162: actin, muscle [K05692]
  109605663: actin, muscle [K05692]
  109606151: actin, acrosomal process isoform-like [K05692]
  109607869: actin-5C [K05692]
  109608430: actin-5C [K05692]
  126266402: actin-5C-like [K05692]
  norpA (109599005): 1-phosphatidylinositol 4,5-bisphosphate phosphodiesterase isoform X1 [K05858; EC 3.1.4.11]
  Plc21C (109606177): 1-phosphatidylinositol 4,5-bisphosphate phosphodiesterase classes I and II-like isoform X1 [K05858; EC 3.1.4.11]
  ninaC (109604843): neither inactivation nor afterpotential protein C [K08834; EC 2.7.11.1]
  109598185: transient-receptor-potential-like protein [K13803]
  Arr2 (109608042): arrestin-2 [K13805]
  109594520: diacylglycerol lipase-beta-like [K13806; EC 3.1.1.116]
  rdgC (109602500): serine/threonine-protein phosphatase RdgC [K13807; EC 3.1.3.16]
